MapMan bin: Lipid metabolism > phytosterol biosynthesis > phytosterol esterification > phospholipid:sterol acyltransferase
Species: Citrus clementina
Database: MapMan bin assignment (PLAZA 5.0)
Identifier: 5.5.4.1
Parent bin: Lipid metabolism > phytosterol biosynthesis > phytosterol esterification

Genes assigned to this bin (1):
- LOC18050288 (phospholipid--sterol O-acyltransferase)
